EMBL GEMs Celeribacter baekdonensis DSM 27375: Pentose and glucuronate interconversions
Organism: Celeribacter baekdonensis DSM 27375
3 reactions and 3 genes.
The model file names no subsystems; reactions are grouped by the subsystem or pathway that their identifiers have in BiGG, VMH, KEGG or MetaCyc, so a group may be only a fragment of its pathway.

1. Ribitol transport in via proton symporter
   H+ [extracellular space] + Ribitol [extracellular space] → H+ [cytosol] + Ribitol [cytosol]

2. Ribitol dehydrogenase, EC 1.1.1.56
   NAD+ + Ribitol ⇌ H+ + NADH + D-Ribulose  (cytosol)
   Genes: BLT54_RS00450 [WP_074640015_1]

3. RBK Dr, EC 2.7.1.16, 2.7.1.47
   ATP + D-Ribulose → ADP + H+ + D-Ribulose 5-phosphate  (cytosol)
   Genes: BLT54_RS00455 [WP_074640017_1] or BLT54_RS15160 [WP_083351844_1]